Threonine biosynthesis in Hahella chejuensis KCTC 2396

Genome GCF_000012985.1 (Gammaproteobacteria); 2 of 3 orthologous groups present.

- SrkA, Homoserine kinase (COG2334; EC 2.7.1.39): HCH_RS00550 (WP_011394115.1, 334 aa), HCH_RS28630 (WP_011400048.1, 321 aa)
- ThrC, Threonine synthase (COG0498; EC 4.2.3.1): HCH_RS08065 (WP_011395696.1, 464 aa)
Not found in this genome: ThrB (COG0083)
